Hexose metabolism in Nonomuraea maritima

Class: Carbohydrate metabolism. Proteins placed by automatic annotation (unreviewed entries).

Member: aldose 1-epimerase (EC 5.1.3.3). Genes: SAMN05421874_101612 (A0A1G8T8D9), SAMN05421874_1035 (A0A1G8W4M0)
  alpha-D-glucose = beta-D-glucose [RHEA:10264]
